Fatty acid beta-oxidation in Erysiphe necator

Class: Lipid metabolism. Proteins placed by automatic annotation (unreviewed entries).

Member: enoyl-CoA hydratase 2 (EC 4.2.1.119); (3R)-hydroxyacyl-CoA dehydrogenase (EC 1.1.1.n12). Genes: EV44_g4439 (A0A0B1P3A4)
  a (3R)-3-hydroxyacyl-CoA = a (2E)-enoyl-CoA + H2O [RHEA:26526]
  a (3R)-3-hydroxyacyl-CoA + NAD(+) = a 3-oxoacyl-CoA + NADH + H(+) [RHEA:32711]
Other members. Genes: EV44_g5861 (A0A0B1PC39)
